Organism: Viridibacillus arenosi FSL R5-213. Proteins placed by automatic annotation (unreviewed entries).

Sub-pathway: 5-phospho-alpha-D-ribose 1-diphosphate from D-ribose 5-phosphate (route I)
Step 1 of 1: ribose-phosphate diphosphokinase (EC 2.7.6.1). Genes: prs (C176_01745, W4F7J4)
  D-ribose 5-phosphate + ATP = 5-phospho-alpha-D-ribose 1-diphosphate + AMP + H(+) [RHEA:15609]

Not placed at a step:
Member: phosphopentomutase (EC 5.4.2.7). Genes: deoB (C176_21019, W4EKW8)
  2-deoxy-alpha-D-ribose 1-phosphate = 2-deoxy-D-ribose 5-phosphate [RHEA:27658]
  alpha-D-ribose 1-phosphate = D-ribose 5-phosphate [RHEA:18793]

Pathway: 5-phospho-alpha-D-ribose 1-diphosphate biosynthesis (metabolic intermediate biosynthesis) in Viridibacillus arenosi FSL R5-213.
